# RNA biosynthesis > RNA polymerase I-dependent transcription > TFIf basal transcription factor heterodimer > large subunit

Organism: Asparagus officinalis
Source: MapMan bin assignment (PLAZA 5.0)

Genes assigned to this bin (1):
- evm.TU.AsparagusV1_03.1401.V1.1

Identifier: 15.2.5.2
Parent bin: RNA biosynthesis > RNA polymerase I-dependent transcription > TFIf basal transcription factor heterodimer
